Glycolysis / Gluconeogenesis in Ilumatobacter nonamiensis YM16 303
Subsystem of EMBL GEMs Ilumatobacter nonamiensis YM16 303, a genome-scale metabolic model of Ilumatobacter nonamiensis YM16 303. It holds 22 reactions and 29 genes.
The model file names no subsystems; reactions are grouped by the subsystem or pathway that their identifiers have in BiGG, VMH, KEGG or MetaCyc, so a group may be only a fragment of its pathway.

- Ethanol + Nicotinamide adenine dinucleotide phosphate <=> Acetaldehyde + H+ + Nicotinamide adenine dinucleotide phosphate - reduced in the cytosol. Alcohol dehydrogenase (ethanol, NADP) (EC 1.1.1.1, 1.1.1.184, 1.1.1.2), encoded by WP_040494755.1.
- D-Glycerate 2-phosphate <=> H2O + Phosphoenolpyruvate in the cytosol. Enolase (EC 4.2.1.11), encoded by WP_040491026.1.
- ADP + H+ + Phosphoenolpyruvate => ATP + Pyruvate in the cytosol. Pyruvate kinase (EC 2.7.1.40), encoded by WP_040493091.1 or WP_051062327.1.
- L-Lactate + Nicotinamide adenine dinucleotide <=> H+ + Nicotinamide adenine dinucleotide - reduced + Pyruvate in the cytosol. L-lactate dehydrogenase (EC 1.1.1.27), encoded by WP_040494625.1.
- Coenzyme A + Pyruvate + 2 Oxidized ferredoxin => Acetyl-CoA + CO2 + H+ + 2 Reduced ferredoxin in the cytosol. Pyruvate-ferredoxin oxidoreductase (EC 1.2.7.1, 1.2.7.11), no gene assigned.
- ATP + H2O + Pyruvate => AMP + 2 H+ + Phosphoenolpyruvate + Phosphate in the cytosol. Phosphoenolpyruvate synthase (EC 2.7.9.2), encoded by WP_040496291.1 or WP_083914690.1.
- Nicotinamide adenine dinucleotide + Dihydrolipolprotein => H+ + Nicotinamide adenine dinucleotide - reduced + Lipoylprotein in the cytosol. Glycine-cleavage complex (EC 1.8.1.4), encoded by WP_040492900.1.
- ATP + D-Glucose => ADP + D-Glucose 6-phosphate + H+ in the cytosol. Hexokinase (D-glucose:ATP) (EC 2.7.1.2), encoded by WP_040494825.1 or WP_083914990.1.
- D-Glucose 6-phosphate <=> D-Fructose 6-phosphate in the cytosol. Glucose-6-phosphate isomerase (EC 5.3.1.9), encoded by WP_040493987.1.
- ATP + D-Fructose 6-phosphate => ADP + D-Fructose 1,6-bisphosphate + H+ in the cytosol. Phosphofructokinase (EC 2.7.1.11), encoded by WP_040494821.1 or (WP_040494821.1 and WP_051063125.1).
- D-Fructose 1,6-bisphosphate <=> Dihydroxyacetone phosphate + Glyceraldehyde 3-phosphate in the cytosol. Fructose-bisphosphate aldolase (EC 4.1.2.13), encoded by WP_040491225.1.
- Dihydroxyacetone phosphate <=> Glyceraldehyde 3-phosphate in the cytosol. Triose-phosphate isomerase (EC 5.3.1.1), encoded by WP_040491351.1 or WP_040493049.1.
- Glyceraldehyde 3-phosphate + Nicotinamide adenine dinucleotide + Phosphate <=> 3-Phospho-D-glyceroyl phosphate + H+ + Nicotinamide adenine dinucleotide - reduced in the cytosol. Glyceraldehyde-3-phosphate dehydrogenase (EC 1.2.1.59), encoded by WP_040492835.1 or WP_040493050.1.
- 3-Phospho-D-glycerate + ATP <=> 3-Phospho-D-glyceroyl phosphate + ADP in the cytosol. Phosphoglycerate kinase (EC 2.7.2.3), encoded by WP_040493049.1.
- D-Fructose 1,6-bisphosphate + H2O => D-Fructose 6-phosphate + Phosphate in the cytosol. Fructose-bisphosphatase (EC 3.1.3.11), encoded by WP_040493139.1.
- GTP + Oxaloacetate => CO2 + GDP + Phosphoenolpyruvate in the cytosol. PEPCK re (EC 4.1.1.32), encoded by WP_040492518.1.
- D-Glycerate 2-phosphate <=> 3-Phospho-D-glycerate in the cytosol. Phosphoglycerate mutase (EC 5.4.2.12), encoded by WP_040491329.1 or WP_051062646.1 or WP_083914342.1 or WP_083915070.1.
- Glycogen => Branching glycogen in the cytosol. 1,4-alpha-glucan branching enzyme (glycogen -> bglycogen) (EC 2.4.1.18), encoded by WP_040494999.1.
- Branching glycogen => Glycogen in the cytosol. Glycogen debranching enzyme (bglycogen -> glycogen) (EC 2.4.1.18), encoded by WP_051062689.1.
- Glycogen + Phosphate => D-Glucose 1-phosphate in the cytosol. Glycogen phosphorylase, encoded by WP_040494999.1.
- ATP + D-Glucose 1-phosphate + H+ => ADPglucose + Diphosphate in the cytosol. Glucose-1-phosphate adenylyltransferase (EC 2.7.7.27), encoded by WP_040492378.1.
- ADPglucose => ADP + Glycogen + H+ in the cytosol. Glycogen synthase (ADPGlc) (EC 2.4.1.21), encoded by WP_040492377.1 or WP_040493409.1.

Genes: WP_040494755.1, WP_040491026.1, WP_040491225.1, WP_040493139.1, WP_040492835.1, WP_040493050.1, WP_040492900.1, WP_040494999.1, WP_040492377.1, WP_040493409.1, WP_051062689.1, WP_040492378.1, WP_040494825.1, WP_083914990.1, WP_040494625.1, WP_040492518.1, WP_040494821.1, WP_051063125.1, WP_040493987.1, WP_040493049.1, WP_040491329.1, WP_051062646.1, WP_083914342.1, WP_083915070.1, WP_040496291.1, WP_083914690.1, WP_040493091.1, WP_051062327.1, WP_040491351.1